# Secondary metabolism > terpenoids > terpene biosynthesis > triterpenoid synthase

Organism: Fragaria vesca
Source: MapMan bin assignment (PLAZA 5.0)

Genes assigned to this bin (10):
FvH4_1g22840, FvH4_4g05990, FvH4_4g06000, FvH4_5g29480, FvH4_6g36450, FvH4_6g36500, FvH4_6g36510, FvH4_6g36520, FvH4_6g37620, FvH4_7g10860

Identifier: 9.1.4.3
Parent bin: Secondary metabolism > terpenoids > terpene biosynthesis
